Path2Models BMID000000142248: Thiamine metabolism
Organism: Dehalobacter sp. DCA
5 reactions and 3 genes.
The model assigns no subsystems; reactions are grouped by the KEGG pathway of their KEGG reaction, so a group may be only a fragment of its pathway. Arrows are two-way because the pipeline did not curate directions.

1. ATP:thiamine-diphosphate phosphotransferase (MNXR55955_i), EC 2.7.4.15, 2.7.6.2
   Thiamin triphosphate + ADP <-> ATP + Thiamine diphosphate  (intracellular)
   Genes: DHBDCA_p2167
   KEGG R00616

2. ATP:thiamine diphosphotransferase (MNXR59170_i), EC 2.7.6.2
   H(+) + AMP + Thiamine diphosphate <-> ATP + Thiamine  (intracellular)
   Genes: DHBDCA_p2167
   KEGG R00619

3. Thiamin-triphosphate phosphohydrolase (MNXR55944_i), EC 3.6.1.28
   Thiamin triphosphate + H2O <-> H(+) + Thiamine diphosphate + phosphate  (intracellular)
   Genes: DHBDCA_p2167
   KEGG R00618

4. L-cysteine:[ThiI] sulfurtransferase (MNXR48815_i), EC 2.8.1.7
   L-cysteine zwitterion + [Enzyme]-cysteine <-> L-alanine zwitterion + [Enzyme]-S-sulfanylcysteine  (intracellular)
   Genes: DHBDCA_p396
   KEGG R07460

5. 1-Deoxy-D-xylulose-5-phosphate pyruvate-lyase (carboxylating) (MNXR1819_i), EC 2.2.1.7
   H(+) + pyruvate + D-glyceraldehyde 3-phosphate <-> CO(2) + 1-deoxy-D-xylulose 5-phosphate(2-)  (intracellular)
   Genes: DHBDCA_p463
   KEGG R05636